DUMP biosynthesis in Devosia epidermidihirudinis

Class: Pyrimidine metabolism. Proteins placed by automatic annotation (unreviewed entries).

Sub-pathway: dUMP from dCTP (dUTP route)
Step 2 of 2: dUTP diphosphatase (EC 3.6.1.23). Genes: dut (WH87_09620, A0A0F5QA88)
  dUTP + H2O = dUMP + diphosphate + H(+) [RHEA:10248]
